N-acetylneuraminate degradation in Paenibacillus wynnii

Class: Amino-sugar metabolism. Proteins placed by automatic annotation (unreviewed entries).

Sub-pathway: D-fructose 6-phosphate from N-acetylneuraminate
Step 5 of 5: glucosamine-6-phosphate deaminase (EC 3.5.99.6). Genes: nagB (PWYN_00595, A0A098MGF7)
  alpha-D-glucosamine 6-phosphate + H2O = beta-D-fructose 6-phosphate + NH4(+) [RHEA:12172]
